3-deoxy-D-manno-octulosonate biosynthesis in Spirosoma taeanense

Class: Carbohydrate biosynthesis. Proteins placed by automatic annotation (unreviewed entries).

Sub-pathway: 3-deoxy-D-manno-octulosonate from D-ribulose 5-phosphate
Step 2 of 3: 3-deoxy-8-phosphooctulonate synthase (EC 2.5.1.55). Genes: kdsA (HNV11_08280, A0A6M5Y7Y1)
  D-arabinose 5-phosphate + phosphoenolpyruvate + H2O = 3-deoxy-alpha-D-manno-2-octulosonate-8-phosphate + phosphate [RHEA:14053]
